L-leucine biosynthesis in Mobilicoccus pelagius NBRC 104925

Class: Amino-acid biosynthesis. Proteins placed by automatic annotation (unreviewed entries).

Sub-pathway: L-leucine from 3-methyl-2-oxobutanoate
Step 1 of 4: 2-isopropylmalate synthase (EC 2.3.3.13). Genes: leuA (MOPEL_029_00570, H5UPX3)
  3-methyl-2-oxobutanoate + acetyl-CoA + H2O = (2S)-2-isopropylmalate + CoA + H(+) [RHEA:21524]
Step 2 of 4: 3-isopropylmalate dehydratase (EC 4.2.1.33). Genes: leuD (MOPEL_007_00880, H5UNG4), leuC (MOPEL_007_00890, H5UNG5)
  (2R,3S)-3-isopropylmalate = (2S)-2-isopropylmalate [RHEA:32287]
Step 4 of 4: branched-chain-amino-acid transaminase (EC 2.6.1.42). Genes: ilvE (MOPEL_007_01050, H5UNI1)
  L-leucine + 2-oxoglutarate = 4-methyl-2-oxopentanoate + L-glutamate [RHEA:18321]
  L-valine + 2-oxoglutarate = 3-methyl-2-oxobutanoate + L-glutamate [RHEA:24813]
  L-isoleucine + 2-oxoglutarate = (S)-3-methyl-2-oxopentanoate + L-glutamate [RHEA:24801]
